EMBL GEMs Nocardiopsis chromatogenes YIM 90109, a genome-scale metabolic model of Nocardiopsis chromatogenes YIM 90109: subsystems with one or two reactions
The model file names no subsystems; reactions are grouped by the subsystem or pathway that their identifiers have in BiGG, VMH, KEGG or MetaCyc, so a group may be only a fragment of its pathway.

Ubiquinone and other terpenoid-quinone biosynthesis
- 2-Oxoglutarate + H+ + Isochorismate → 2-Succinyl-6-hydroxy-2,4-cyclohexadiene-1-carboxylate + CO2 + Pyruvate in the cytosol. 2 succinyl 6 hydroxy 2 4 cyclohexadiene 1 carboxylate synthase (EC 2.2.1.9, 2.5.1.64, 4.1.1.71), encoded by WP_026123463.1.

Benzoate degradation
- CoA + 3-Oxoadipyl-CoA → Acetyl-CoA + Succinyl-CoA in the cytosol. 3-oxoadipyl-CoA thiolase (EC 2.3.1.174), encoded by WP_017625117.1 or WP_017625706.1.

Tyrosine metabolism
- 5-Carboxymethyl-2-hydroxymuconate → 5-Carboxy-2-oxohept-3-enedioate in the cytosol. 5 carboxymethyl 2 hydroxymuconate delta isomerase (EC 5.3.3.10), no gene assigned.
- 2-Hydroxyhepta-2-4-dienedioate ⇌ 2-Oxohept-3-ene-1,7-dioate in the cytosol. 2-hydroxyhepta-2,4-diene-1,7-dioate isomerase, encoded by WP_017625633.1 or WP_026123630.1.

Aminosugars metabolism
- N-Acetyl-D-glucosamine 6-phosphate ⇌ N-Acetyl-D-glucosamine 1-phosphate in the cytosol. Phosphoacetylglucosamine mutase (EC 5.4.2.3), encoded by WP_026123318.1.

Carbohydrate Metabolism
- (S)-2-Acetolactate + H+ → CO2 + R Acetoin in the cytosol. Acetolactate decarboxylase (EC 4.1.1.5), no gene assigned.

Nucleotides and nucleic acids
- ATP + Deoxycytidine → ADP + DCMP + H+ in the cytosol. Deoxycytidine kinase (EC 2.7.1.145, 2.7.1.213, 2.7.1.74), no gene assigned.

Nucleotides
- DAMP + DATP ⇌ 2 DADP in the cytosol. Adenylate kinase (d form), encoded by WP_083939429.1.

Purine synthesis
- Adenosine + GTP → AMP + GDP + H+ in the cytosol. Adenosine kinase, encoded by WP_017622331.1.
- Adenosine + DGTP → AMP + DGDP + H+ in the cytosol. Adenosine kinase, encoded by WP_017622331.1.

Transport of unknown mechanism
- Acetamide [extracellular space] ⇌ Acetamide [cytosol]. Acetamide transport, extracellular, no gene assigned.

Thiamine metabolism
- 5-amino-1-(5-phospho-D-ribosyl)imidazole + 2 H+ → 4-Amino-5-hydroxymethyl-2-methylpyrimidine + Glycolaldehyde + Phosphate in the cytosol. 4 amino 5 hydroxymethyl 2 methylpyrimidine synthetase, encoded by WP_017626965.1.
- H2O + Thiamin → 4-Amino-5-hydroxymethyl-2-methylpyrimidine + 4-Methyl-5-(2-hydroxyethyl)-thiazole + H+ in the cytosol. Thiaminase (EC 3.5.99.2), encoded by WP_017624645.1.

Coenzymes and prosthetic groups
- 5-amino-1-(5-phospho-D-ribosyl)imidazole + H2O → 4-Amino-5-hydroxymethyl-2-methylpyrimidine + Glycolaldehyde + 0.5 O2 + Phosphate in the cytosol. 4 amino 5 hydroxymethyl 2 methylpyrimidine synthetase, encoded by WP_017626965.1.
- Dethiobiotin + 2 Sulfur → Biotin + H+ + Hydrogen sulfide in the cytosol. Biotin synthase (EC 2.8.1.6), encoded by WP_017624583.1.

IMP Biosynthesis
- 5-amino-1-(5-phospho-D-ribosyl)imidazole + CO2 ⇌ 5-amino-1-(5-phospho-D-ribosyl)imidazole-4-carboxylate + H+ in the cytosol. Phosphoribosylaminoimidazole carboxylase (EC 4.1.1.21), encoded by (WP_017625954.1 and WP_083939600.1) or (WP_017626006.1 and WP_083939600.1).

Ubiquinone Biosynthesis
- 2-Demethylmenaquinone 8 + S-Adenosyl-L-methionine + H+ → S-Adenosyl-L-homocysteine + Menaquinol 8 in the cytosol. S-adenosylmethione:2-demthylmenaquinone methyltransferase (menaquinone 8), encoded by WP_017623171.1.

ATP-driven transport
- ATP [cytosol] + H2O [cytosol] + L-Arginine [extracellular space] → ADP [cytosol] + L-Arginine [cytosol] + H+ [cytosol] + Phosphate [cytosol]. L-arginine transport via ABC system (EC 3.6.3.21), encoded by WP_017622862.1 and WP_017622863.1 and WP_083939658.1.

Urea cycle/amino group metabolism
- L-Arginine + H2O → Ornithine + Urea in the cytosol. Arginase (EC 3.5.3.1), encoded by WP_017627652.1.

Alanine, aspartate and glutamate metabolism
- L-Aspartate + H+ → L-Alanine + CO2 in the cytosol. Aspartate 4-decarboxylase (EC 4.1.1.12), encoded by WP_017627546.1.

Alternate Carbon and Nitrogen source, Amines and Polyamines Metabolism
- Betaine aldehyde + H2O + NADP+ → Glycine betaine + 2 H+ + NADPH in the cytosol. Betaine-aldehyde dehydrogenase (EC 1.2.1.8), encoded by WP_017626231.1.

Other function
- Choline + FAD → Betaine aldehyde + FADH2 in the cytosol. Choline dehydrogenase  FAD dependent (EC 1.1.99.1), encoded by WP_017624878.1.

Pyrimidine metabolism
- CTP + H+ + H2O → Ammonium + UTP in the cytosol. DCTP deaminase (EC 3.5.4.13), encoded by WP_026123269.1.

Secondary transporters
- 2-Dehydro-3-deoxy-D-gluconate [extracellular space] + H+ [extracellular space] ⇌ 2-Dehydro-3-deoxy-D-gluconate [cytosol] + H+ [cytosol]. 2-dehydro-3-deoxy-D-gluconate transport via proton symport, reversible, no gene assigned.

Folate biosynthesis
- Dihydroneopterin → Glycolaldehyde + 2 Amino 4 hydroxy 6 hydroxymethyl 7 8 dihydropteridine in the cytosol. Dihydroneopterin aldolase, no gene assigned.
- Chorismate + Ammonium → 4-amino-4-deoxychorismate + H2O in the cytosol. PABB (EC 2.6.1.85), no gene assigned.

UTP/CTP de novo Synthesis
- (S)-Dihydroorotate + Menaquinone 6 ⇌ Orotate + Menaquinol 6 in the cytosol. DHORD3 (EC 1.3.3.1), encoded by WP_017625805.1.

Phenylacetyl-CoA pathway
- CoA + 2 H2O + 1,2-Dihydroxy-1,2-dihydrophenylacetyl-CoA → (3S)-3-Hydroxyadipyl-CoA + Acetyl-CoA + H+ + H2 in the cytosol. 1,2-Dihydroxy-1,2-dihydrophenylacetyl-CoA Hydratase/Isomerase/Ketothiolase complex, encoded by WP_017622435.1 and WP_017625117.1 and WP_017627505.1.

Riboflavin metabolism
- GTP + 3 H2O → Formate + 2 H+ + Diphosphate + 2 5 Diamino 6 hydroxy 4 5 phosphoribosylamino pyrimidine in the cytosol. GTP cyclohydrolase II, encoded by WP_026123133.1.
- H+ + H2O + 2 5 Diamino 6 hydroxy 4 5 phosphoribosylamino pyrimidine → 5-Amino-6-(5'-phosphoribosylamino)uracil + Ammonium in the cytosol. Diaminohydroxyphosphoribosylaminopyrimidine deaminase, encoded by WP_017626681.1.

Fatty acid synthesis
- 3 H+ + Malonyl-[acyl-carrier protein] + 2 NADPH + Octadecanoyl-ACP (n-C18:0ACP) → Acyl carrier protein + CO2 + H2O + 2 NADP+ + Eicosanoyl-ACP (n-C20:0) in the cytosol. Fatty acid biosynthesis (n-C20:0), no gene assigned.

Methane metabolism
- Formate + NAD+ → CO2 + NADH in the cytosol. Formate dehydrogenase (EC 1.2.1.2), encoded by WP_017623829.1 and WP_017624432.1.

Wood Ljungadhl Pathway
- CO2 + H+ + Ferredoxin (reduced form 4:2) → Formate + Ferredoxin (oxidized form 4:2) in the cytosol. Formate Dehydrogenase(Ferredoxin dependent), encoded by WP_017624429.1.

Respiratory chain
- NADP+ + Reduced ferredoxin ⇌ H+ + NADPH + Oxidized ferredoxin in the cytosol. FRDO (EC 1.18.1.2), encoded by WP_017623201.1 and WP_086002620.1.

One carbon pool by folate
- 5,6,7,8-Tetrahydrofolate + S Aminomethyldihydrolipoylprotein → 5,10-Methylenetetrahydrofolate + Ammonium + Dihydrolipolprotein in the cytosol. Glycine cleavage complex (EC 2.1.2.10), encoded by WP_017626331.1.

Glucan Metabolism
- 3 H2O + Beta-1,3/1,4-glucan (Barley, n=4, Glc beta1->3,4 Glc) → 4 D-Glucose in the cytosol. Glucan hydrolysis by beta-1,4- and beta-1,3 glucosidase, encoded by WP_017624089.1 or WP_017626192.1.
- 5 H2O + Beta-1,3/1,4-glucan (Barley, n=6, Glc beta1->3,4 Glc) → 6 D-Glucose in the cytosol. Glucan hydrolysis by beta-1,4- and beta-1,3 glucosidase, encoded by WP_017624089.1 or WP_017626192.1.

ICIT transport
- H+ [extracellular space] + Isocitrate [extracellular space] ⇌ H+ [cytosol] + Isocitrate [cytosol]. Isocitrate transport inout via proton symport, encoded by WP_017624106.1.

Channel-type facilitator
- Potassium [cytosol] + H+ [extracellular space] → H+ [cytosol] + Potassium [extracellular space]. Potassium transport out via proton antiport, encoded by WP_017624136.1 or WP_017624137.1 or WP_017624138.1 or WP_017624139.1.
- Nitrite [cytosol] → Nitrite [extracellular space]. Nitrite transport, extracellular, encoded by WP_017624528.1.

Laminarine Metabolism
- H2O + Laminaribiose → 2 D-Glucose in the cytosol. Laminaribiase, encoded by WP_017624089.1 or WP_017626192.1.

Fructose and mannose metabolism
- GTP + H+ + D-Mannose 1-phosphate → GDP-D-mannose + Diphosphate in the cytosol. Mannose 1 phosphate guanylyltransferase (EC 2.7.7.13), encoded by WP_017622000.1 or WP_017624119.1.
- H+ [extracellular space] + L-Rhamnose [extracellular space] → H+ [cytosol] + L-Rhamnose [cytosol]. L-rhamnose transport via proton symport, encoded by WP_083939358.1.

Photosynthesis
- H+ + NADPH + 0.5 O2 → H2O + NADP+ in the cytosol. Mehler reaction (EC 1.6.3.2), encoded by WP_017624069.1 or WP_040726716.1.

Inositol phosphate metabolism
- D-Glucose 6-phosphate → 1D-myo-Inositol 1-phosphate in the cytosol. Myo Inositol 1 phosphate synthase (EC 5.5.1.4), encoded by WP_017622194.1 or WP_017624953.1 or WP_017627411.1.

1 2 Propanediol Catabolism
- CoA + NAD+ + Propanal ⇌ H+ + NADH + Propanoyl-CoA in the cytosol. Methylmalonate-semialdehyde dehydrogenase (propanol) (EC 1.2.1.87), encoded by WP_017627091.1.

Inositol Metabolism
- CoA + Malonate semialdehyde + NAD+ → Acetyl-CoA + CO2 + NADH in the cytosol. Methylmalonate-semialdehyde dehydrogenase (malonic semialdehyde) (EC 1.2.1.27), encoded by WP_017627091.1.

Mannitol Metabolism
- NAD+ + D-Mannitol → D-Fructose + H+ + NADH in the cytosol. Mannitol dehydrogenase (fructose) (EC 1.1.1.67), encoded by WP_017623903.1.
- NAD+ + D-Mannitol ⇌ H+ + D-Mannose + NADH in the cytosol. Mannitol dehydrogenase (EC 1.1.1.255), encoded by WP_017623903.1.

Sugar Metabolism
- Maltoheptaose → Maltooligosyltrehalose in the cytosol. MOTS, encoded by WP_017625415.1.
- H2O + Maltooligosyltrehalose → Maltopentaose + Trehalose in the cytosol. MOTH, encoded by WP_017625413.1.

Energy Metabolism
- 3 H+ [cytosol] + NADH [cytosol] + Ubiquinone [cytosol] → NAD+ [cytosol] + 2 H+ [extracellular space] + Ubiquinol [cytosol]. NADH dehydrogenase, encoded by WP_017624430.1.

NAD Metabolism
- ATP + Deamino-NAD+ + L-Glutamine + H2O → AMP + L-Glutamate + H+ + NAD+ + Diphosphate in the cytosol. Nicotinate-mononucleotide adenylyltransferase (EC 6.3.5.1), encoded by WP_017622374.1 or WP_017623046.1.
- Phosphate + N Ribosylnicotinamide C11H15N2O5 ⇌ H+ + Nicotinamide + Alpha-D-Ribose 1-phosphate in the cytosol. Purine nucleoside phosphorylase (EC 2.4.2.1), no gene assigned.

Nicotinate and nicotinamide metabolism
- H+ + Nicotinate + 5-Phospho-alpha-D-ribose 1-diphosphate → Nicotinate D-ribonucleotide + Diphosphate in the cytosol. NAPRTase (EC 2.4.2.11), encoded by WP_017624982.1.

Other
- H+ + Ammonia ⇌ Ammonium in the cytosol. Ammomnium proton dissociation, spontaneous (no gene).

Biomass and maintenance functions
- ATP + H2O → ADP + H+ + Phosphate in the cytosol. Nucleoside-triphosphatase (ATP) (EC 3.6.4.9), encoded by WP_017625123.1 or WP_017625452.1 or WP_017626068.1 or WP_017626950.1.
- ATP + H2O → ADP + H+ + Phosphate in the cytosol. ATP maintenance requirement (EC 3.6.1.15, 3.6.1.3, 3.6.1.5), spontaneous (no gene).

Glutathione metabolism
- ATP + 2 H2O + 5-Oxoproline → ADP + L-Glutamate + H+ + Phosphate in the cytosol. 5-Oxoproline amidohydrolase (ATP-hydrolysing) (ir) (EC 3.5.2.9), encoded by WP_026123666.1.

Photorespiration/Glyoxylate Degredation
- H+ + Oxalate → CO2 + Formate in the cytosol. Oxalate decarboxylase (EC 4.1.1.2), encoded by WP_017626151.1.

Gluconeogenesis
- H+ + Pyruvate + Lipoamide → CO2 + S-Acetyldihydrolipoamide in the cytosol. Pyruvate dehydrogenase (lipoamide) (EC 1.2.4.1), encoded by WP_017624352.1 or (WP_017625815.1 and WP_026123698.1).
- CoA + S-Acetyldihydrolipoamide ⇌ Acetyl-CoA + Dihydrolipoamide in the cytosol. Pyruvate dehydrogenase (dihydrolipoamide) reversible (EC 2.3.1.12), encoded by WP_017625816.1.

Respiration
- ATP + Diphosphate → ADP + Inorganic triphosphate in the cytosol. Polyphosphate kinase, encoded by WP_040725321.1.

CoA Biosynthesis
- D-4'-Phosphopantothenate + ATP + L-Cysteine → N-((R)-4-Phosphopantothenoyl)-L-cysteine + AMP + H+ + Diphosphate in the cytosol. 4'-Phosphopantothenate:L-cysteine ligase (EC 6.3.2.5), encoded by WP_017622264.1.

Vitamin B6 metabolism
- O2 + Pyridoxine → Hydrogen peroxide + Pyridoxal in the cytosol. Pyridoxine oxidase (EC 1.4.3.5), encoded by WP_017621993.1 or WP_017627455.1 or WP_026123233.1.

Pyridoxine Metabolism
- 2 Hydrogen peroxide + Pyridoxamine → 2 H2O + Ammonium + 0.5 O2 + Pyridoxal in the cytosol. Pyridoxal oxidase (EC 1.4.3.5), encoded by WP_017627455.1 or WP_026123233.1.

Alternate Carbon source
- H2O + Raffinose → D-Fructose + Melibiose in the periplasm. Raffinose hydrolase (EC 3.2.1.26), no gene assigned.

Cofactor Metabolism
- Isochorismate + Succinic semialdehyde → 2-Succinyl-6-hydroxy-2,4-cyclohexadiene-1-carboxylate + Pyruvate in the cytosol. SHCHCS, encoded by WP_026123463.1.
- Fe2+ + Sirohydrochlorin 2 → 2 H+ + Siroheme in the cytosol. SHCHF2, encoded by WP_040728912.1.

Oxidoreduction of electron transfer metabolites
- H+ + NADPH + Succinyl-CoA ⇌ CoA + NADP+ + Succinic semialdehyde in the cytosol. Succinyl-coA reductase (NADPH) (EC 1.2.1.76), encoded by WP_017625880.1.

SUCC transport
- ATP [cytosol] + H2O [cytosol] + Succinate [extracellular space] → ADP [cytosol] + H+ [cytosol] + Phosphate [cytosol] + Succinate [cytosol]. Succinate transport via ABC system, encoded by WP_017625286.1.

Cofactor and Prosthetic Group Metabolism
- Hydrogen peroxide + Reduced thioredoxin → 2 H2O + Oxidized thioredoxin in the cytosol. Hydrogen peroxide reductase (thioredoxin) (EC 1.11.1.16), encoded by WP_017625939.1 or (WP_017623699.1 and WP_017627002.1) or (WP_017624938.1 and WP_017627002.1) or (WP_017626556.1 and WP_017627002.1).

Tryptophan metabolism
- 2-Oxoglutarate + L-Tryptophan ⇌ L-Glutamate + Indolepyruvate in the cytosol. Tryptophan transaminase (EC 2.6.1.27), encoded by WP_026123195.1 or WP_026123826.1 or WP_026123834.1 or WP_040725000.1.